# Homologous recombination - Leptospira santarosai
KEGG pathway lst03440
Organism: Leptospira santarosai (Prokaryotes > Bacteria > Spirochaetota > Leptospira)
Genes are placed on KEGG's reference pathway by orthology. The organism may not use every step.
Class: Genetic Information Processing > Replication and repair

Genes
- LSS_01362: single-stranded DNA-binding protein [K07462; EC 3.1.-.-]
- LSS_06984: single-stranded DNA-binding protein [K03111]
- LSS_16875: single-stranded DNA-binding protein [K03111]
- LSS_15366: DNA replication protein RecF [K03629]
- LSS_16925: DNA repair protein RecO [K03584]
- LSS_18384: recombinase RecR [K06187]
- LSS_13419: recombinase RecA [K03553]
- LSS_19645: DNA polymerase I [K02335; EC 2.7.7.7]
- LSS_01352: Holliday junction DNA helicase RuvA [K03550]
- LSS_14244: Holliday junction DNA helicase RuvB [K03551; EC 5.6.2.4]
- LSS_17660: endonuclease [K01159; EC 3.1.21.10]
- LSS_13079: ATP-dependent DNA helicase RecG [K03655; EC 5.6.2.4]
- LSS_17755: exodeoxyribonuclease V subunit beta [K03582; EC 3.1.11.5]
- LSS_17760: exodeoxyribonuclease V subunit gamma [K03583; EC 3.1.11.5]
- LSS_17750: exodeoxyribonuclease V subunit alpha [K03581; EC 3.1.11.5]
- LSS_07909: DNA polymerase III subunit alpha [K02337; EC 2.7.7.7]
- LSS_20695: DNA polymerase III subunit beta [K02338; EC 2.7.7.7]
- LSS_15381: DNA polymerase III subunit gamma/tau [K02343; EC 2.7.7.7]
- LSS_18394: DNA polymerase III subunit gamma/tau [K02343; EC 2.7.7.7]
- LSS_15321: DNA polymerase III subunit delta [K02340; EC 2.7.7.7]
- LSS_10908: primosomal protein N' [K04066; EC 5.6.2.4]
